A KEGG organism pathway
Organism: Ilyobacter polytropus (Prokaryotes > Bacteria > Fusobacteriota > Ilyobacter)
Derived from the reference map by orthology, which does not show that the pathway is active here.

Genes
Ilyop_1790: protein translocase subunit secY/sec61 alpha [K03076]
Ilyop_0173: protein translocase subunit secE/sec61 gamma [K03073]
Ilyop_0419: preprotein translocase, SecG subunit [K03075]
Ilyop_0363: protein-export membrane protein SecD [K03072]
Ilyop_0364: protein translocase subunit secF [K03074]
Ilyop_1673: preprotein translocase, YajC subunit [K03210]
Ilyop_1905: protein translocase subunit yidC [K03217]
Ilyop_0241: protein translocase subunit secA [K03070; EC 7.4.2.8]
Ilyop_1373: signal recognition particle subunit FFH/SRP54 (srp54) [K03106; EC 3.6.5.4]
SRP RNA (Ilyop_R0023): RNA component of signal recognition particle [K01983]
Ilyop_0540: signal recognition particle-docking protein FtsY [K03110]
Ilyop_2287: sec-independent translocation protein mttA/Hcf106 [K03116]
Ilyop_2288: Sec-independent protein translocase, TatC subunit [K03118]
Ilyop_0194: signal peptidase I [K03100; EC 3.4.21.89]
Ilyop_0615: lipoprotein signal peptidase [K03101; EC 3.4.23.36]
Ilyop_0662: lipoprotein signal peptidase [K03101; EC 3.4.23.36]

This pathway is Protein export - Ilyobacter polytropus.
KEGG pathway ipo03060
Class: Genetic Information Processing > Folding, sorting and degradation
